Organism: Veronia nyctiphanis. Proteins placed by automatic annotation (unreviewed entries).

Member: aconitate hydratase (EC 4.2.1.3); 2-methylcitrate dehydratase (EC 4.2.1.79). Genes: prpD (CS022_08350, A0A4Q0YWW0)
  citrate = D-threo-isocitrate [RHEA:10336]
  (2S,3S)-2-methylcitrate = 2-methyl-cis-aconitate + H2O [RHEA:17725]
Member: methylisocitrate lyase (EC 4.1.3.30). Genes: prpB (CS022_08340, A0A4V1LT26)
  (2S,3R)-3-hydroxybutane-1,2,3-tricarboxylate = pyruvate + succinate [RHEA:16809]

Pathway: propanoate degradation (organic acid metabolism) in Veronia nyctiphanis.
